Organism: Ureibacillus chungkukjangi. Proteins placed by automatic annotation (unreviewed entries).

Sub-pathway: prephenate from chorismate
Step 1 of 1: chorismate mutase (EC 5.4.99.5). Genes: BJ095_13718 (A0A318TG39)
  chorismate = prephenate [RHEA:13897]

Pathway: prephenate biosynthesis (metabolic intermediate biosynthesis) in Ureibacillus chungkukjangi.
